L-leucine biosynthesis in Clostridium fungisolvens

Class: Amino-acid biosynthesis. Proteins placed by automatic annotation (unreviewed entries).

Sub-pathway: L-leucine from 3-methyl-2-oxobutanoate
Step 1 of 4: 2-isopropylmalate synthase (EC 2.3.3.13). Genes: leuA (bsdtw1_03748, A0A6V8SL09)
  3-methyl-2-oxobutanoate + acetyl-CoA + H2O = (2S)-2-isopropylmalate + CoA + H(+) [RHEA:21524]
Step 2 of 4: 3-isopropylmalate dehydratase (EC 4.2.1.33). Genes: leuD (bsdtw1_03752, A0A6V8SK38), leuC (bsdtw1_03753, A0A6V8SM03)
  (2R,3S)-3-isopropylmalate = (2S)-2-isopropylmalate [RHEA:32287]
Step 3 of 4: 3-isopropylmalate dehydrogenase (EC 1.1.1.85). Genes: leuB (bsdtw1_03751, A0A6V8SRS4)
  (2R,3S)-3-isopropylmalate + NAD(+) = 4-methyl-2-oxopentanoate + CO2 + NADH [RHEA:32271]
Step 4 of 4: branched-chain-amino-acid transaminase (EC 2.6.1.42). Genes: bsdtw1_04322 (A0A6V8SSA3)
  L-isoleucine + 2-oxoglutarate = (S)-3-methyl-2-oxopentanoate + L-glutamate [RHEA:24801]
  L-leucine + 2-oxoglutarate = 4-methyl-2-oxopentanoate + L-glutamate [RHEA:18321]
  L-valine + 2-oxoglutarate = 3-methyl-2-oxobutanoate + L-glutamate [RHEA:24813]
